Malonyl-CoA biosynthesis in Parvularcula bermudensis HTCC2503

Class: Lipid metabolism. Proteins placed by automatic annotation (unreviewed entries).

Sub-pathway: malonyl-CoA from acetyl-CoA
Step 1 of 1: biotin carboxylase (EC 6.3.4.14). Genes: PB2503_09759 (E0TDT8)
  N(6)-biotinyl-L-lysyl-[protein] + hydrogencarbonate + ATP = N(6)-carboxybiotinyl-L-lysyl-[protein] + ADP + phosphate + H(+) [RHEA:13501]
Step 1 of 1: acetyl-CoA carboxytransferase (EC 2.1.3.15). Genes: accA (PB2503_09599, E0TDQ6), accD (PB2503_04582, E0TF73)
  N(6)-carboxybiotinyl-L-lysyl-[protein] + acetyl-CoA = N(6)-biotinyl-L-lysyl-[protein] + malonyl-CoA [RHEA:54728]
